Polypeptide chain elongation in Phaeobacter italicus

Class: Protein biosynthesis. Proteins placed by automatic annotation (unreviewed entries).

Other members. Genes: efp (NIT7321_02683, A0A0H5DLI9)
